Organism: Salicibibacter cibi. Proteins placed by automatic annotation (unreviewed entries).

Member: carnitine 3-dehydrogenase (EC 1.1.1.108). Genes: HUG20_13925 (A0A7T7CG65)
  carnitine + NAD(+) = 3-dehydrocarnitine + NADH + H(+) [RHEA:19265]

Pathway: carnitine metabolism (amine and polyamine metabolism) in Salicibibacter cibi.
